A KEGG organism pathway
Organism: Microbulbifer pacificus (Prokaryotes > Bacteria > other Gammaproteobacteria > Microbulbifer)
The steps and any description are KEGG's general ones. This genome's genes are matched to them by orthology.

Genes:
  rpoB (R5R33_06450): DNA-directed RNA polymerase subunit beta [K03043; EC 2.7.7.6]
  rpoC (R5R33_06445): DNA-directed RNA polymerase subunit beta' [K03046; EC 2.7.7.6]
  rpoA (R5R33_06285): DNA-directed RNA polymerase subunit alpha [K03040; EC 2.7.7.6]
  rpoZ (R5R33_09935): DNA-directed RNA polymerase subunit omega [K03060; EC 2.7.7.6]

The pathway described above: RNA polymerase - Microbulbifer pacificus
KEGG pathway mpaf03020
Class: Genetic Information Processing > Transcription
